Organism: Roseimaritima ulvae UC8, genome GCF_008065135.1 (Planctomycetota); 2 of 6 orthologous groups of one pathway present.

- RnfB, Na+-translocating ferredoxin:NAD+ oxidoreductase RNF, RnfB subunit (COG2878; EC 7.2.1.2): UC8_RS25000 (WP_068140942.1, 538 aa)
  2 reduced [2Fe-2S]-[ferredoxin] + Na(+)(in) + NAD(+) + H(+) = 2 oxidized [2Fe-2S]-[ferredoxin] + Na(+)(out) + NADH
- RnfG, Na+-translocating ferredoxin:NAD+ oxidoreductase RNF, RnfG subunit (COG4659; EC 7.2.1.2): UC8_RS05450 (WP_068142379.1, 588 aa)
  2 reduced [2Fe-2S]-[ferredoxin] + Na(+)(in) + NAD(+) + H(+) = 2 oxidized [2Fe-2S]-[ferredoxin] + Na(+)(out) + NADH
Not found in this genome: RnfA (COG4657), RnfC (COG4656), RnfD (COG4658), RnfE (COG4660)

Pathway or system: Na+-translocating Fd:NADH oxidoreductase.
